EMBL GEMs Desulfosporosinus meridiei DSM 13257: genome-scale metabolic model of Desulfosporosinus meridiei DSM 13257
Built automatically with CarveMe from the RefSeq genome (Machado et al. 2018, PMID 30192979).

The model has 1469 reactions, 1056 metabolites and 804 genes. Metabolites by compartment: cytosol 775, periplasm 146, extracellular space 135.
The model file names no subsystems; reactions are grouped by the subsystem or pathway that their identifiers have in BiGG, VMH, KEGG or MetaCyc, so a group may be only a fragment of its pathway.

Subsystems (reactions, genes):
- Exchange and demand reactions: 137, 0
- Cofactor and Prosthetic Group Biosynthesis: 128, 102
- Cell Envelope Biosynthesis: 111, 42
- Glycerophospholipid metabolism: 104, 18
- Transport, Inner Membrane: 99, 50
- Nucleotide Salvage Pathway: 88, 54
- Transport, Outer Membrane Porin: 61, 1
- Alternate Carbon Metabolism: 55, 56
- Transport: 52, 78
- Membrane Lipid Metabolism: 51, 24
- Transport, extracellular: 35, 24
- Inorganic Ion Transport and Metabolism: 32, 22
- Arginine and proline metabolism: 31, 27
- Reactions with no subsystem: 25, 19
- Purine and Pyrimidine Biosynthesis: 24, 26
- Tyrosine, Tryptophan, and Phenylalanine Metabolism: 23, 35
- Murein Recycling: 19, 10
- Oxidative Phosphorylation: 19, 19
- Glycolysis / Gluconeogenesis: 18, 25
- Valine, leucine, and isoleucine metabolism: 17, 16
- Cysteine Metabolism: 14, 15
- Threonine and Lysine Metabolism: 14, 20
- Folate Metabolism: 14, 16
- Amino Acid Metabolism: 13, 15
- Amino acids and related molecules: 13, 11
- Methionine Metabolism: 13, 10
- Histidine metabolism: 13, 14
- Energy Metabolism: 11, 15
- Murein Biosynthesis: 11, 5
- Transport, Outer Membrane: 10, 2
- Pyruvate metabolism: 9, 12
- Citric Acid Cycle: 9, 15
- Vitamins and Cofactor Biosynthesis: 9, 10
- Glycine and Serine Metabolism: 9, 12
- Alanine and Aspartate Metabolism: 8, 16
- Central Metabolism: 8, 10
- Lipids: 7, 7
- Nitrogen metabolism: 7, 7
- Pentose phosphate pathway: 7, 7
- 4 hydroxyphenylacetate catabolism: 6, 4
- Sulfur metabolism: 5, 3
- Methylglyoxal Metabolism: 5, 6
- Valine, leucine and isoleucine degradation: 5, 4
- Butanoate metabolism: 4, 6
- Nucleotide Metabolism: 4, 4
- Wood Ljungadhl Pathway: 4, 11
- Carbohydrates and related molecules: 4, 4
- Glycine, serine, alanine, and threonine metabolism: 4, 6
- Anaplerotic Reactions: 4, 3
- Fatty Acid Degradation: 3, 5
- Riboflavin metabolism: 3, 2
- Lysine biosynthesis: 3, 2
- Pyrimidine metabolism: 3, 3
- Folate biosynthesis: 3, 3
- Pyrimidine catabolism: 3, 3
- Fatty acid activation: 3, 2
- Fructose and mannose metabolism: 3, 3
- Glyoxylate and dicarboxylate metabolism: 3, 3
- Fatty acid synthesis: 3, 2
- NAD Metabolism: 3, 3
- Tyrosine metabolism: 2, 2
- Nucleotides: 2, 2
- Glycerolipid metabolism: 2, 2
- Tryptophan metabolism: 2, 6
- Purine metabolism: 2, 2
- Alternate Carbon and Nitrogen source, Amines and Polyamines Metabolism: 2, 1
- Aromatic Compound degradation: 2, 0
- cyanophycin metabolism: 2, 2
- Secondary transporters: 2, 1
- Glycine, serine and threonine metabolism: 2, 5
- Galactose metabolism: 2, 1
- Glutamate metabolism: 2, 7
- Biomass and maintenance functions: 2, 3
- TCA cycle: 2, 3
- Gluconeogenesis: 2, 0
- Fatty Acid Metabolism: 2, 0
- Nucleotides and nucleic acids: 2, 1
- Benzoate degradation: 1, 3
- Aminosugars metabolism: 1, 0
- Thiamine metabolism: 1, 2
- IMP Biosynthesis: 1, 1
- Phenylalanine, tyrosine and tryptophan biosynthesis: 1, 2
- Cellulose Metabolism: 1, 1
- Other Amino Acid Metabolism: 1, 1
- Membrane bioenergetics: 1, 2
- Methane metabolism: 1, 2
- One carbon pool by folate: 1, 1
- Glyoxylate Metabolism: 1, 1
- Calvin cycle/Pentose phosphate pathway: 1, 1
- Glutathione metabolism: 1, 1
- Nitrite metabolism: 1, 2
- Fatty acid elongation: 1, 2
- Anaplerotic Pathway: 1, 3
- Nicotinate and nicotinamide metabolism: 1, 1
- Nitrate Reduction Pathway: 1, 0
- Photorespiration/Glyoxylate Degredation: 1, 1
- Aromatic Acid Breakdown: 1, 1
- Redox Metabolism: 1, 1
- Raffinose Metabolism: 1, 1
- Glycogen and sucrose metabolism: 1, 1
- Alanine, aspartate and glutamate metabolism: 1, 1
- SUC transport: 1, 0
- Lipopolysaccharide biosynthesis: 1, 1
- ATP-driven transport: 1, 5
- Aminosugar metabolism: 1, 3
- UREA CYCLE: 1, 0

Biomass reaction Biomass reaction: 0.000215957 10-Formyltetrahydrofolate + 0.497466 L-Alanine + 0.000215957 S-Adenosyl-L-methionine + 0.286451 L-Arginine + 0.233442 L-Asparagine + 0.233442 L-Aspartate + 52.4155 ATP + 0.00504062 Calcium + 0.00504062 Chloride + 0.000557809 Coenzyme A + 9.68419e-05 Co2+ + 0.129292 CTP + 0.000686609 Cu2+ + 0.0886878 L-Cysteine + 0.0253397 DATP + 0.0261638 DCTP + 0.0261638 DGTP + 0.0253397 DTTP + 0.000215957 Flavin adenine dinucleotide oxidized + 0.00650293 Fe2+ + 0.00756142 Fe3+ + 0.254849 L-Glutamine + 0.254849 L-Glutamate + 0.59329 Glycine + 0.208303 GTP + 47.0666 H2O + 0.0917461 L-Histidine + 0.281354 L-Isoleucine + 0.189029 Potassium + 0.436303 L-Leucine + 0.332324 L-Lysine + 0.148832 L-Methionine + 0.00840103 Magnesium + 0.000215957 5,10-Methylenetetrahydrofolate + 0.000669178 Mn2+ + 9.68419e-05 Menaquinol 8 + 0.00177318 Nicotinamide adenine dinucleotide + 0.000432883 Nicotinamide adenine dinucleotide phosphate + 0.179414 L-Phenylalanine + 0.214074 L-Proline + 0.000215957 Pyridoxal 5'-phosphate + 0.000215957 Riboflavin + 0.208977 L-Serine + 0.004201 Sulfate + 0.000215957 5,6,7,8-Tetrahydrofolate + 0.000215957 Thiamine diphosphate + 0.245675 L-Threonine + 0.0550478 L-Tryptophan + 0.133541 L-Tyrosine + 0.0968419 Undecaprenyl-diphospho-N-acetylmuramoyl-(N-acetylglucosamine)-L-ala-D-glu-meso-2,6-diaminopimeloyl-D-ala-D-ala + 0.139553 UTP + 0.409798 L-Valine + 0.000330231 Zinc => 52.2462 ADP + 52.2462 H+ + 52.242 Phosphate + 0.749462 Diphosphate